AGORA2 Paenibacillus alvei DSM 29: Benzoate degradation
Organism: Paenibacillus alvei DSM 29
3 reactions and 3 genes.
Reactions are grouped by the subsystem they have in other AGORA2 strains.

1. 4-oxalocrotonate tautomerase, EC 5.3.2.6
   2-Hydroxymuconate <-> 4-Oxalocrotonate  (cytoplasm)
   Genes: g.25496.CDS.4556

2. 4-carboxymuconolactone decarboxylase, EC 4.1.1.44
   2-Carboxy-2,5-dihydro-5-oxofuran-2-acetate + proton -> 5-Oxo-4,5-dihydrofuran-2-acetate + Carbon dioxide  (cytoplasm)
   Genes: g.25496.CDS.1744

3. 3-oxoadipate enol-lactone hydrolase, EC 3.1.1.24
   5-Oxo-4,5-dihydrofuran-2-acetate + Water -> 3-Oxoadipate + proton  (cytoplasm)
   Genes: g.25496.CDS.5008